DNA replication in Chitinophaga skermanii

Class: Genetic information processing. Proteins placed by automatic annotation (unreviewed entries).

Member: ribonucleoside-diphosphate reductase (EC 1.17.4.1). Genes: LX64_03513 (A0A327QER9), LX64_03512 (A0A327QFE4)
  a 2'-deoxyribonucleoside 5'-diphosphate + [thioredoxin]-disulfide + H2O = a ribonucleoside 5'-diphosphate + [thioredoxin]-dithiol [RHEA:23252]
